EMBL GEMs Bacillus halmapalus DSM 8723: Aromatic Compounds Degradation, Toluene Pathway
Organism: Bacillus halmapalus DSM 8723
5 reactions and 4 genes.
The model file names no subsystems; reactions are grouped by the subsystem or pathway that their identifiers have in BiGG, VMH, KEGG or MetaCyc, so a group may be only a fragment of its pathway.

1. Catechol 2 3 dioxygenase, EC 1.13.11.2
   O2 + Catechol -> 2-Hydroxymuconate semialdehyde  (cytosol)

2. 2 Hydroxymuconate semialdehyde, EC 1.2.1.85
   H2O + NAD+ + 2-Hydroxymuconate semialdehyde -> 3 H+ + NADH + 2-Hydroxymuconate  (cytosol)
   Genes: WP_078379893.1

3. 4 oxalocrotonate tautomerase, EC 5.3.2.6
   2-Hydroxymuconate <-> 4-oxalocrotonate  (cytosol)
   Genes: WP_078379898.1

4. 4 oxalocrotonate decarboxylase
   H+ + 4-oxalocrotonate -> CO2 + 2-Oxopent-4-enoate  (cytosol)
   Genes: WP_078380379.1

5. 2 hydroxymuconic semi aldehyde, EC 3.7.1.9
   H2O + 2-Hydroxymuconate semialdehyde -> Formate + 2 H+ + 2-Oxopent-4-enoate  (cytosol)
   Genes: WP_078379220.1

Genes: WP_078380379.1, WP_078379898.1, WP_078379893.1, WP_078379220.1